Organism: Melghirimyces thermohalophilus. Proteins placed by automatic annotation (unreviewed entries).

Member: N-acetylmuramic acid 6-phosphate etherase (EC 4.2.1.126). Genes: murQ (SAMN04488112_10934, A0A1G6M6N5)
  N-acetyl-D-muramate 6-phosphate + H2O = N-acetyl-D-glucosamine 6-phosphate + (R)-lactate [RHEA:26410]

Pathway: N-acetylmuramate degradation (amino-sugar metabolism) in Melghirimyces thermohalophilus.
